Pathway: Naphthalene degradation - Frankia alni
KEGG pathway fal00626
Organism: Frankia alni (Prokaryotes > Bacteria > Actinomycetota > Frankia)
The steps and any description are KEGG's general ones. This genome's genes are matched to them by orthology.
Class: Metabolism > Xenobiotics biodegradation and metabolism

## Reactions
  1-Hydroxymethylnaphthalene => 1-Naphthaldehyde. 1-Hydroxymethylnaphthalene + NAD+ <=> 1-Naphthaldehyde + NADH + H+ (R06917, EC 1.1.1.1). Catalysed by S-(hydroxymethyl)glutathione dehydrogenase / alcohol dehydrogenase: FRAAL5467; alcohol dehydrogenase, propanol-preferring: FRAAL0607, FRAAL1637, Putative oxidoreductase (FRAAL2487), FRAAL4033.
  (2-Naphthyl)methanol => 2-Naphthaldehyde. (2-Naphthyl)methanol + NAD+ <=> 2-Naphthaldehyde + NADH + H+ (R06927, EC 1.1.1.1). Catalysed by S-(hydroxymethyl)glutathione dehydrogenase / alcohol dehydrogenase: FRAAL5467; alcohol dehydrogenase, propanol-preferring: FRAAL0607, FRAAL1637, Putative oxidoreductase, FRAAL4033.
